pyrimidine ribonucleosides salvage I in Saccharina japonica
Subsystem of 16bestgem Saccharina japonica, a genome-scale metabolic model of Saccharina japonica. It holds 3 reactions and 17 genes.

reaction | equation | compartment | EC | gene rule | PMID
Cytidine aminohydrolase | H+ + H2O + cytidine -> uridine + ammonium | cytosol | - | (SJ17454) or (SJ10498) or (SJ17454 and SJ01285 and SJ22526) or (SJ17454 and SJ01285) or (SJ02359) or (SJ01286) or (SJ01285) | -
uridine kinase | uridine + ATP -> H+ + UMP + ADP | cytosol | - | (SJ21099) or (SJ22520) or (SJ02034) or (SJ04903) or (SJ16689) or (SJ09724) or (SJ12407) or (SJ06565) or (SJ03021) or (SJ08159 and SJ21099) or (SJ15690) | -
uridine kinase | cytidine + ATP -> CMP + ADP + H+ | cytosol | - | (SJ04903) or (SJ06565) or (SJ22520) or (SJ02034) or (SJ16689) or (SJ21099) or (SJ03021) or (SJ09724) or (SJ12407) or (SJ08159 and SJ21099) or (SJ15690) | -

Genes: SJ17454, SJ10498, SJ01285, SJ22526, SJ02359, SJ01286, SJ04903, SJ06565, SJ22520, SJ02034, SJ16689, SJ21099, SJ03021, SJ09724, SJ12407, SJ08159, SJ15690